Organism: Glycine max
Source: MapMan bin assignment (MapMan store resource 533)

Genes assigned to this bin (1):
- LOC100305481 (TBP-associated factor 11-like protein)

MapMan bin: RNA biosynthesis > RNA polymerase II-dependent transcription > transcription co-activation > TFIId complex > component TAF11
Identifier: 15.3.4.2.7
Parent bin: RNA biosynthesis > RNA polymerase II-dependent transcription > transcription co-activation > TFIId complex
